NAD(+) biosynthesis in Prevotella aff. ruminicola Tc2-24

Class: Cofactor biosynthesis. Proteins placed by automatic annotation (unreviewed entries).

Sub-pathway: iminoaspartate from L-aspartate (oxidase route)
Step 1 of 1: L-aspartate oxidase (EC 1.4.3.16). Genes: SAMN04487850_1505 (A0A1I0P1C0)
  L-aspartate + O2 = iminosuccinate + H2O2 [RHEA:25876]

Sub-pathway: quinolinate from iminoaspartate
Step 1 of 1: quinolinate synthase (EC 2.5.1.72). Genes: nadA (SAMN04487850_1118, A0A1I0NBU4)
  iminosuccinate + dihydroxyacetone phosphate = quinolinate + phosphate + 2 H2O + H(+) [RHEA:25888]

Sub-pathway: nicotinate D-ribonucleotide from quinolinate
Step 1 of 1: nicotinate-nucleotide diphosphorylase (carboxylating) (EC 2.4.2.19). Genes: SAMN04487850_0497 (A0A1I0MB36)
  nicotinate beta-D-ribonucleotide + CO2 + diphosphate = quinolinate + 5-phospho-alpha-D-ribose 1-diphosphate + 2 H(+) [RHEA:12733]

Sub-pathway: deamido-NAD(+) from nicotinate D-ribonucleotide
Step 1 of 1: nicotinate-nucleotide adenylyltransferase (EC 2.7.7.18). Genes: nadD (SAMN04487850_1150, A0A1I0NEQ1)
  nicotinate beta-D-ribonucleotide + ATP + H(+) = deamido-NAD(+) + diphosphate [RHEA:22860]

Sub-pathway: NAD(+) from deamido-NAD(+) (L-Gln route)
Step 1 of 1: NAD(+) synthase (glutamine-hydrolyzing) (EC 6.3.5.1). Genes: nadE (SAMN04487850_0339, A0A1I0M7Y5)
  deamido-NAD(+) + L-glutamine + ATP + H2O = L-glutamate + AMP + diphosphate + NAD(+) + H(+) [RHEA:24384]
